Lipid A biosynthesis in Tomitella fengzijianii HY188

Genome GCF_007559025.1 (Actinomycetota); 1 of 9 orthologous groups present.

- LpxP, Palmitoleoyl-ACP: Kdo2-lipid-IV acyltransferase (COG1560; EC 2.3.1.242): FO059_RS09815 (WP_143908386.1, 307 aa)
Not found in this genome: LpxA (COG1043), LpxC (COG0774), LpxD (COG1044), LpxB (COG0763), LpxK (COG1663), KdsA (COG2877), KdsB (COG1212), KdtA (COG1519)
